A KEGG organism pathway
Organism: Natrarchaeobaculum sulfurireducens AArc-Mg (Prokaryotes > Archaea > Methanobacteriota > Natrarchaeobaculum)
Projected from a reference pathway through KEGG orthologs, so not all of it need apply to this organism.

Reactions
Acetoacetyl-[acp] <=> (3R)-3-Hydroxybutanoyl-[acyl-carrier protein]. (3R)-3-Hydroxybutanoyl-[acyl-carrier protein] + NADP+ <=> Acetoacetyl-[acp] + NADPH + H+ (R04533, EC 1.1.1.100). Catalysed by 3-oxoacyl-[acyl-carrier protein] reductase: AArcMg_4166, AArcMg_2189, AArcMg_2726, AArcMg_0838, AArcMg_1024.
3-Oxohexanoyl-[acp] <=> (3R)-3-Hydroxyhexanoyl-[acyl-carrier protein]. (3R)-3-Hydroxyhexanoyl-[acyl-carrier protein] + NADP+ <=> 3-Oxohexanoyl-[acp] + NADPH + H+ (R04953, EC 1.1.1.100). Catalysed by 3-oxoacyl-[acyl-carrier protein] reductase: AArcMg_4166, AArcMg_2189, AArcMg_2726, AArcMg_0838, AArcMg_1024.
3-Oxooctanoyl-[acp] <=> (3R)-3-Hydroxyoctanoyl-[acyl-carrier protein]. (3R)-3-Hydroxyoctanoyl-[acyl-carrier protein] + NADP+ <=> 3-Oxooctanoyl-[acp] + NADPH + H+ (R04536, EC 1.1.1.100). Catalysed by 3-oxoacyl-[acyl-carrier protein] reductase: AArcMg_4166, AArcMg_2189, AArcMg_2726, AArcMg_0838, AArcMg_1024.
3-Oxodecanoyl-[acp] <=> (3R)-3-Hydroxydecanoyl-[acyl-carrier protein]. (3R)-3-Hydroxydecanoyl-[acyl-carrier protein] + NADP+ <=> 3-Oxodecanoyl-[acp] + NADPH (R04534, EC 1.1.1.100). Catalysed by 3-oxoacyl-[acyl-carrier protein] reductase: AArcMg_4166, AArcMg_2189, AArcMg_2726, AArcMg_0838, AArcMg_1024.
3-Oxododecanoyl-[acp] <=> (3R)-3-Hydroxydodecanoyl-[acyl-carrier protein]. (3R)-3-Hydroxydodecanoyl-[acyl-carrier protein] + NADP+ <=> 3-Oxododecanoyl-[acp] + NADPH + H+ (R04964, EC 1.1.1.100). Catalysed by 3-oxoacyl-[acyl-carrier protein] reductase: AArcMg_4166, AArcMg_2189, AArcMg_2726, AArcMg_0838, AArcMg_1024.
3-Oxotetradecanoyl-[acp] <=> (3R)-3-Hydroxytetradecanoyl-[acyl-carrier protein]. (3R)-3-Hydroxytetradecanoyl-[acyl-carrier protein] + NADP+ <=> 3-Oxotetradecanoyl-[acp] + NADPH + H+ (R04566, EC 1.1.1.100). Catalysed by 3-oxoacyl-[acyl-carrier protein] reductase: AArcMg_4166, AArcMg_2189, AArcMg_2726, AArcMg_0838, AArcMg_1024.
3-Oxohexadecanoyl-[acp] <=> (3R)-3-Hydroxypalmitoyl-[acyl-carrier protein]. (3R)-3-Hydroxypalmitoyl-[acyl-carrier protein] + NADP+ <=> 3-Oxohexadecanoyl-[acp] + NADPH + H+ (R04543, EC 1.1.1.100). Catalysed by 3-oxoacyl-[acyl-carrier protein] reductase: AArcMg_4166, AArcMg_2189, AArcMg_2726, AArcMg_0838, AArcMg_1024.
Acetyl-CoA <=> Malonyl-CoA. ATP + Acetyl-CoA + HCO3- <=> ADP + Orthophosphate + Malonyl-CoA (R00742, EC 6.4.1.2). Catalysed by acetyl-CoA/propionyl-CoA/long-chain acyl-CoA carboxylase, biotin carboxylase, biotin carboxyl carrier protein: AArcMg_1306.
Hexadecanoic acid => Palmitoyl-CoA. ATP + Hexadecanoic acid + CoA <=> AMP + Palmitoyl-CoA + Diphosphate (R01280, EC 6.2.1.3). Catalysed by long-chain-fatty-acid---CoA ligase: AArcMg_0616, AArcMg_3350, AArcMg_4019.
3-Oxoacyl-[acyl-carrier protein] <=> (3R)-3-Hydroxyacyl-[acyl-carrier protein]. (3R)-3-Hydroxyacyl-[acyl-carrier protein] + NADP+ <=> 3-Oxoacyl-[acyl-carrier protein] + NADPH + H+ (R02767, EC 1.1.1.100). Catalysed by 3-oxoacyl-[acyl-carrier protein] reductase: AArcMg_4166, AArcMg_2189, AArcMg_2726, AArcMg_0838, AArcMg_1024.
3-Oxostearoyl-[acp] <=> (3R)-3-Hydroxyoctadecanoyl-[acyl-carrier protein]. 3-Oxostearoyl-[acp] + NADPH + H+ <=> (3R)-3-Hydroxyoctadecanoyl-[acyl-carrier protein] + NADP+ (R07763, EC 1.1.1.100). Catalysed by 3-oxoacyl-[acyl-carrier protein] reductase: AArcMg_4166, AArcMg_2189, AArcMg_2726, AArcMg_0838, AArcMg_1024.
Long-chain fatty acid => Long-chain acyl-CoA. ATP + Long-chain fatty acid + CoA <=> AMP + Diphosphate + Long-chain acyl-CoA (R00390, EC 6.2.1.3). Catalysed by long-chain-fatty-acid---CoA ligase: AArcMg_0616, AArcMg_3350, AArcMg_4019.

The pathway described above: Fatty acid biosynthesis - Natrarchaeobaculum sulfurireducens AArc-Mg
KEGG pathway nag00061
Class: Metabolism > Lipid metabolism

Modules complete in this genome
beta-Oxidation, acyl-CoA synthesis (M00086)
